Organism: Cicer arietinum. Proteins placed by automatic annotation (unreviewed entries).

Member: trehalose-phosphatase (EC 3.1.3.12). Genes: LOC101514591 (A0A1S2Y7E9), LOC101500454 (A0A1S2YC30), LOC101497870 (A0A1S2YD67), LOC101503089 (A0A1S2YFI9), LOC101514657 (A0A1S2Z2B1), LOC101508011 (A0A1S2Z3R3), LOC101506623 (A0A1S2Z7D1)
  alpha,alpha-trehalose 6-phosphate + H2O = alpha,alpha-trehalose + phosphate [RHEA:23420]

Pathway: trehalose biosynthesis (glycan biosynthesis) in Cicer arietinum.
